Organism: Amborella trichopoda
Source: MapMan bin assignment (PLAZA 5.0)

Genes assigned to this bin (1):
- ATR0568G075

MapMan bin: Cell cycle organisation > DNA replication > elongation > DNA polymerase delta complex > component POLD4
Identifier: 13.2.3.2.4
Parent bin: Cell cycle organisation > DNA replication > elongation > DNA polymerase delta complex
